EMBL GEMs Leptospirillum ferriphilum ML 04: Glycine and Serine Metabolism
Organism: Leptospirillum ferriphilum ML 04
9 reactions and 6 genes.
The model file names no subsystems; reactions are grouped by the subsystem or pathway that their identifiers have in BiGG, VMH, KEGG or MetaCyc, so a group may be only a fragment of its pathway.

reaction | equation | compartment | EC | gene rule | PMID
AGTi: Alanine glyoxylate aminotransferase  irreversible | L-Alanine + Glyoxylate ⇌ Glycine + Pyruvate | cytosol | 2.6.1.44 | WP_014961100.1 | -
GHMT2r: Glycine hydroxymethyltransferase, reversible | L-Serine + 5,6,7,8-Tetrahydrofolate ⇌ Glycine + H2O + 5,10-Methylenetetrahydrofolate | cytosol | 2.1.2.1 | WP_014962029.1 | -
GLYAT: Glycine C-acetyltransferase | Acetyl-CoA + Glycine ⇌ L-2-Amino-3-oxobutanoate + CoA | cytosol | 2.3.1.37 | WP_014961229.1 | -
DSERDHr: D-serine dehydrogenase | NADP+ + D-Serine ⇌ 2-Aminomalonate semialdehyde + H+ + NADPH | cytosol | - | WP_014961819.1 | -
LSERDHr: L-serine dehydrogenase | NADP+ + L-Serine ⇌ 2-Aminomalonate semialdehyde + H+ + NADPH | cytosol | 1.1.1.276 | WP_014961819.1 | -
GLYCK2: Glycerate kinase | ATP + (R)-Glycerate → D-Glycerate 2-phosphate + ADP + H+ | cytosol | 2.7.1.31 | LFTS_RS04435 [WP_014961629_1] | -
PGCD: Phosphoglycerate dehydrogenase | 3-Phospho-D-glycerate + NAD+ → 3-Phosphohydroxypyruvate + H+ + NADH | cytosol | 1.1.1.95 | WP_014961101.1 | -
PSERT: Phosphoserine transaminase | 3-Phosphohydroxypyruvate + L-Glutamate → 2-Oxoglutarate + O-Phospho-L-serine | cytosol | 2.6.1.52 | - | -
PSP_L: Phosphoserine phosphatase (L-serine) | H2O + O-Phospho-L-serine → Phosphate + L-Serine | cytosol | 3.1.3.3 | - | -

Genes: WP_014961100.1, WP_014961819.1, WP_014962029.1, WP_014961229.1, LFTS_RS04435, WP_014961101.1